Organism: Arabidopsis thaliana
Source: MapMan bin assignment (MapMan store resource 532)

Genes assigned to this bin (7):
- VSR1 (vacuolar sorting receptor homolog 1)
- VSR2 (VACUOLAR SORTING RECEPTOR 2)
- VSR3 (vacuolar sorting receptor 3)
- VSR4 (vacuolar sorting receptor 4)
- VSR5 (VACUOLAR SORTING RECEPTOR 5)
- VSR6 (VACUOLAR SORTING RECEPTOR 6)
- VSR7 (VACUOLAR SORTING RECEPTOR 7)

MapMan bin: Vesicle trafficking > anterograde trafficking > vacuolar protein sorting > lytic vacuole sorting receptor (VSR)
Identifier: 22.1.4.1
Parent bin: Vesicle trafficking > anterograde trafficking > vacuolar protein sorting
